MapMan bin: Solute transport > carrier-mediated transport > DMT superfamily > NST-TPT group > TPT phosphometabolite transporter
Species: Cyanidioschyzon merolae
Database: MapMan bin assignment (Mercator4 X4, Ensembl Plants 39)
Identifier: 24.2.1.1.1
Parent bin: Solute transport > carrier-mediated transport > DMT superfamily > NST-TPT group

Genes assigned to this bin (3):
- CYME_CMK114C (similar to glucose-6-phosphate/phosphate-translocator precursor)
- CYME_CMN328C (probable phosphate/phosphoenolpyruvate translocator precursor)
- CYME_CMO269C (probable glucose 6 phosphate/phosphate translocator)
